SERPING1
Organism: Bos taurus

Receptors in cell-cell communication lists:
LRP1: listed by ConnectomeDB2025; inferred from the human pair; PMID 9388254
SELE (E-selectin): listed by ConnectomeDB2025; inferred from the human pair; PMID 14568956
SELP (P-selectin): listed by ConnectomeDB2025; inferred from the human pair; PMID 14568956